Pathway: Two-component system - Halioglobus japonicus
KEGG pathway hja02020
Organism: Halioglobus japonicus (Prokaryotes > Bacteria > other Gammaproteobacteria > Halioglobus)
Genes are placed on KEGG's reference pathway by orthology. The organism may not use every step.
Class: Environmental Information Processing > Signal transduction

## Interactions and regulation (reference wiring, genes placed by orthology)
- Key: -> activation, -| inhibition, => induced expression, =| repressed expression, --- binding, -+- dissociation, ..> indirect effect, -/- lost interaction, ... state change.
- Orthophosphate is linked to BST95_11820 [phoR] (relation type not given)
- BST95_11820 [phoR] -> BST95_11815 [phoB] (phosphorylation)
- BST95_11815 [phoB] => BST95_16015 [ALP]
- Nitrogen is linked to BST95_03700 [glnL] (relation type not given)
- BST95_18340 [pilS] -> BST95_18345 [pilR] (phosphorylation)
- BST95_18345 [pilR] => BST95_17435 [pilA]
- the complex of BST95_05905 [pilJ] + BST95_05900 [chpA] + BST95_05910 [pilI] -> BST95_05915 [pilG]/BST95_17250 [pilG] (phosphorylation)
- the complex of BST95_07515 [cheA] + BST95_07550 [mcp]/BST95_17015 [mcp] + BST95_07535 [cheW] -> BST95_07520 [cheY]/BST95_07530 [cheY]; BST95_07565 [cheB] (phosphorylation)
- BST95_07565 [cheB] -| BST95_07550 [mcp]/BST95_17015 [mcp] (demethylation)
- BST95_07555 [cheR] -> BST95_07550 [mcp]/BST95_17015 [mcp] (methylation)
- BST95_06425 [algZ] -> BST95_06435 [algR] (phosphorylation)
- BST95_06945 [regB] -> BST95_06940 [regA] (phosphorylation)
- BST95_06940 [regA] => BST95_17900 [CYC]; BST95_17610 [UQCRFS1]; BST95_17605 [CYTB]; BST95_09600 [ccoN]; BST95_09595 [ccoO]; BST95_09590 [ccoQ]; BST95_09585 [ccoP]; BST95_01525 [cydA]
- BST95_07305 [flgM] -| fliA

## Genes
- BST95_11820: phosphate regulon sensor histidine kinase PhoR [K07636; EC 2.7.13.3]
- BST95_11815: phosphate regulon transcriptional regulatory protein PhoB [K07657]
- BST95_16015: alkaline phosphatase [K01077; EC 3.1.3.1]
- BST95_07185: hypothetical protein [K01113; EC 3.1.3.1]
- BST95_11835: phosphate ABC transporter substrate-binding protein [K02040]
- BST95_07085: hypothetical protein [K04771; EC 3.4.21.107]
- BST95_07490: hypothetical protein [K02403]
- BST95_07495: transcriptional regulator FlhC [K02402]
- BST95_07455: flagellin [K02406]
- fliA (BST95_07600): RNA polymerase sigma factor FliA [K02405]
- BST95_07605: flagellar motor protein PomA [K02556]
- BST95_07030: heme A synthase [K02259; EC 1.17.99.9]
- BST95_02980: chromosomal replication initiation protein DnaA [K02313]
- BST95_15445: hypothetical protein [K14980; EC 2.7.13.3]
- BST95_05525: peptidase M15 [K08641; EC 3.4.13.22]
- BST95_12550: CoA ester lyase [K01644; EC 4.1.3.34]
- BST95_06425: hypothetical protein [K08082; EC 2.7.13.3]
- BST95_06435: DNA-binding response regulator [K08083]
- BST95_10625: hypothetical protein [K07675; EC 2.7.13.3]
- BST95_08170: hypothetical protein [K03563]
- BST95_08930: carbon storage regulator [K03563]
- BST95_03700: PAS domain-containing sensor histidine kinase [K07708; EC 2.7.13.3]
- BST95_04720: glutamine synthetase [K01915; EC 6.3.1.2]
- BST95_02190: glutamine synthetase [K01915; EC 6.3.1.2]
- BST95_03710: type I glutamate--ammonia ligase [K01915; EC 6.3.1.2]
- BST95_14235: glutamine synthetase [K01915; EC 6.3.1.2]
- BST95_18880: glutamine synthetase [K01915; EC 6.3.1.2]
- BST95_10770: glutamine synthetase [K01915; EC 6.3.1.2]
- BST95_16445: glutamine synthetase [K01915; EC 6.3.1.2]
- BST95_08165: hypothetical protein [K07713]
- BST95_04770: acetyl-CoA acetyltransferase [K00626; EC 2.3.1.9]
- BST95_04775: acetyl-CoA acetyltransferase [K00626; EC 2.3.1.9]
- BST95_04945: hypothetical protein [K00626; EC 2.3.1.9]
- BST95_05635: acetyl-CoA acetyltransferase [K00626; EC 2.3.1.9]
- BST95_06630: hypothetical protein [K00626; EC 2.3.1.9]
- BST95_07010: acetyl-CoA acetyltransferase [K00626; EC 2.3.1.9]
- BST95_08550: acetyl-CoA acetyltransferase [K00626; EC 2.3.1.9]
- BST95_08575: acetyl-CoA acetyltransferase [K00626; EC 2.3.1.9]
- BST95_13695: acetyl-CoA acetyltransferase [K00626; EC 2.3.1.9]
- BST95_13300: acetyl-CoA acetyltransferase [K00626; EC 2.3.1.9]
- BST95_14435: acetyl-CoA acetyltransferase [K00626; EC 2.3.1.9]
- BST95_13230: acetyl-CoA acetyltransferase [K00626; EC 2.3.1.9]
- BST95_15880: acetyl-CoA acetyltransferase [K00626; EC 2.3.1.9]
- BST95_12540: acetyl-CoA acetyltransferase [K00626; EC 2.3.1.9]
- BST95_16320: hypothetical protein [K00626; EC 2.3.1.9]
- BST95_16630: acetyl-CoA acetyltransferase [K00626; EC 2.3.1.9]
- BST95_18340: two-component sensor histidine kinase [K02668; EC 2.7.13.3]
- BST95_18345: sigma-54-dependent Fis family transcriptional regulator [K02667]
- BST95_17435: hypothetical protein [K02650]
- BST95_07555: chemotaxis protein CheR [K00575; EC 2.1.1.80]
- BST95_07550: methyl-accepting chemotaxis protein [K03406]
- BST95_17015: hypothetical protein [K03406]
- BST95_07535: chemotaxis protein CheW [K03408]
- BST95_07515: chemotaxis protein CheA [K03407; EC 2.7.13.3]
- BST95_07520: two-component system response regulator [K03413]
- BST95_07530: response regulator [K03413]
- BST95_07565: chemotaxis response regulator protein-glutamate methylesterase [K03412; EC 3.1.1.61, 3.5.1.44]
- BST95_05905: hypothetical protein [K02660]
- BST95_05910: hypothetical protein [K02659]
- BST95_05900: hypothetical protein [K06596]
- BST95_05915: response regulator [K02657]
- BST95_17250: response regulator [K02657]
- BST95_01125: transcriptional regulator Crp [K10914]
- BST95_17065: Crp/Fnr family transcriptional regulator [K10914]
- BST95_14305: hypothetical protein [K10914]
- BST95_09930: hypothetical protein [K10914]
- BST95_05305: glutaminase [K01425; EC 3.5.1.2]
- BST95_06945: hypothetical protein [K15011; EC 2.7.13.3]
- BST95_06940: two-component system response regulator [K15012]
- BST95_17610: ubiquinol-cytochrome c reductase iron-sulfur subunit [K00411; EC 7.1.1.8]
- BST95_17605: ubiquinol-cytochrome C reductase [K00412]
- BST95_17900: adenylate cyclase [K08738]
- BST95_09600: cytochrome-c oxidase, cbb3-type subunit I [K00404; EC 7.1.1.9]
- BST95_09595: cytochrome-c oxidase, cbb3-type subunit II [K00405]
- BST95_09590: cbb3-type cytochrome C oxidase subunit 3 [K00407]
- BST95_09585: cytochrome-c oxidase, cbb3-type subunit III [K00406]
- BST95_01525: cytochrome ubiquinol oxidase subunit I [K00425; EC 7.1.1.7]
- BST95_02390: hypothetical protein [K12340]
- BST95_09075: polysialic acid transporter [K01991]
- BST95_11505: phosphotyrosine protein phosphatase [K25307; EC 3.1.3.48]
- BST95_02300: hypothetical protein [K07165]
- BST95_07305: flagellar biosynthesis anti-sigma factor FlgM [K02398]
